9691 (GEMsforTrophicLevels): Transport reactions (part 15 of 19)
Organism: Panthera pardus
4137 reactions and 598 genes.

reaction | equation | compartment | EC | gene rule | PMID
Transport of HisAsp, Extracellular | H+ [extracellular] + Histidyl-Aspartate [extracellular] <-> H+ [cytosol] + Histidyl-Aspartate [cytosol] | several | - | SLC15A2 or SLC15A1 | -
Transport of HisCysCys, Extracellular | H+ [extracellular] + Histidyl-Cystyl-Cysteine [extracellular] <-> H+ [cytosol] + Histidyl-Cystyl-Cysteine [cytosol] | several | - | SLC15A2 or SLC15A1 | -
Transport of HisGlnAla, Extracellular | H+ [extracellular] + Histidyl-Glutaminyl-Alanine [extracellular] <-> H+ [cytosol] + Histidyl-Glutaminyl-Alanine [cytosol] | several | - | SLC15A2 or SLC15A1 | -
Transport of HisGlu, Extracellular | H+ [extracellular] + Histidyl-Glutamate [extracellular] <-> H+ [cytosol] + Histidyl-Glutamate [cytosol] | several | - | SLC15A2 or SLC15A1 | -
Transport of HisGluGln, Extracellular | H+ [extracellular] + Histidyl-Glutamyl-Glutamine [extracellular] <-> H+ [cytosol] + Histidyl-Glutamyl-Glutamine [cytosol] | several | - | SLC15A2 or SLC15A1 | -
Transport of HisGlyLys, Extracellular | H+ [extracellular] + Histidyl-Lysyl-Lysine [extracellular] <-> H+ [cytosol] + Histidyl-Lysyl-Lysine [cytosol] | several | - | SLC15A2 or SLC15A1 | -
Transport of HisHisLys, Extracellular | H+ [extracellular] + Histidyl-Histidyl-Lysine [extracellular] <-> H+ [cytosol] + Histidyl-Histidyl-Lysine [cytosol] | several | - | SLC15A2 or SLC15A1 | -
Transport of HisLysAla, Extracellular | H+ [extracellular] + Histidyl-Lysyl-Alanine [extracellular] <-> H+ [cytosol] + Histidyl-Lysyl-Alanine [cytosol] | several | - | SLC15A2 or SLC15A1 | -
Transport of HisLysGlu, Extracellular | H+ [extracellular] + Histidyl-Lysyl-Glutamate [extracellular] <-> H+ [cytosol] + Histidyl-Lysyl-Glutamate [cytosol] | several | - | SLC15A2 or SLC15A1 | -
Transport of HisLysIle, Extracellular | H+ [extracellular] + Histidyl-Lysyl-Isoleucine [extracellular] <-> H+ [cytosol] + Histidyl-Lysyl-Isoleucine [cytosol] | several | - | SLC15A2 or SLC15A1 | -
Transport of HisLysThr, Extracellular | H+ [extracellular] + Histidyl-Lysyl-Threonine [extracellular] <-> H+ [cytosol] + Histidyl-Lysyl-Threonine [cytosol] | several | - | SLC15A2 or SLC15A1 | -
Transport of HisLysVal, Extracellular | H+ [extracellular] + Histidyl-Lysyl-Valine [extracellular] <-> H+ [cytosol] + Histidyl-Lysyl-Valine [cytosol] | several | - | SLC15A2 or SLC15A1 | -
Transport of HisMet, Extracellular | H+ [extracellular] + Histidyl-Methionine [extracellular] <-> H+ [cytosol] + Histidyl-Methionine [cytosol] | several | - | SLC15A2 or SLC15A1 | -
Transport of HisMetGln, Extracellular | H+ [extracellular] + Histidyl-Methionyl-Glutamine [extracellular] <-> H+ [cytosol] + Histidyl-Methionyl-Glutamine [cytosol] | several | - | SLC15A2 or SLC15A1 | -
Transport of HisPheArg, Extracellular | H+ [extracellular] + Histidyl-Phenylalanyl-Arginine [extracellular] <-> H+ [cytosol] + Histidyl-Phenylalanyl-Arginine [cytosol] | several | - | SLC15A2 or SLC15A1 | -
Transport of HisProLys, Extracellular | H+ [extracellular] + Histidyl-Prolyl-Lysine [extracellular] <-> H+ [cytosol] + Histidyl-Prolyl-Lysine [cytosol] | several | - | SLC15A2 or SLC15A1 | -
Transport of HisTrpHis, Extracellular | H+ [extracellular] + Histidyl-Tryptophanyl-Histidine [extracellular] <-> H+ [cytosol] + Histidyl-Tryptophanyl-Histidine [cytosol] | several | - | SLC15A2 or SLC15A1 | -
Transport of IleArgIle, Extracellular | H+ [extracellular] + Isoleucyl-Arginyl-Isoleucine [extracellular] <-> H+ [cytosol] + Isoleucyl-Arginyl-Isoleucine [cytosol] | several | - | SLC15A2 or SLC15A1 | -
Transport of IleAsnHis, Extracellular | H+ [extracellular] + Isoleucyl-Asparaginyl-Histidine [extracellular] <-> H+ [cytosol] + Isoleucyl-Asparaginyl-Histidine [cytosol] | several | - | SLC15A2 or SLC15A1 | -
Transport of IleAsp, Extracellular | H+ [extracellular] + Isolecyl-Aspartate [extracellular] <-> H+ [cytosol] + Isolecyl-Aspartate [cytosol] | several | - | SLC15A2 or SLC15A1 | -
Transport of IleGlnGlu, Extracellular | H+ [extracellular] + Isolecyl-Glutaminyl-Glutamate [extracellular] <-> H+ [cytosol] + Isolecyl-Glutaminyl-Glutamate [cytosol] | several | - | SLC15A2 or SLC15A1 | -
Transport of IleGlyArg, Extracellular | H+ [extracellular] + Isolecyl-Glycyl-Arginine [extracellular] <-> H+ [cytosol] + Isolecyl-Glycyl-Arginine [cytosol] | several | - | SLC15A2 or SLC15A1 | -
Transport of IleProLys, Extracellular | H+ [extracellular] + Isolecyl-Prolyl-Lysine [extracellular] <-> H+ [cytosol] + Isolecyl-Prolyl-Lysine [cytosol] | several | - | SLC15A2 or SLC15A1 | -
Transport of IleSerArg, Extracellular | H+ [extracellular] + Isolecyl-Seryl-Arginine [extracellular] <-> H+ [cytosol] + Isolecyl-Seryl-Arginine [cytosol] | several | - | SLC15A2 or SLC15A1 | -
Transport of IleTrptyr, Extracellular | H+ [extracellular] + Isolecyl-Tryptophanyl-Tyrosine [extracellular] <-> H+ [cytosol] + Isolecyl-Tryptophanyl-Tyrosine [cytosol] | several | - | SLC15A2 or SLC15A1 | -
Transport of LeuAlaArg, Extracellular | H+ [extracellular] + Leucyl-Alanyl-Arginine [extracellular] <-> H+ [cytosol] + Leucyl-Alanyl-Arginine [cytosol] | several | - | SLC15A2 or SLC15A1 | -
Transport of LeuAsnAsp, Extracellular | H+ [extracellular] + Leucyl-Asparaginyl-Aspartate [extracellular] <-> H+ [cytosol] + Leucyl-Asparaginyl-Aspartate [cytosol] | several | - | SLC15A2 or SLC15A1 | -
Transport of LeuAspLys, Extracellular | H+ [extracellular] + Leucyl-Aspartyl-Lysine [extracellular] <-> H+ [cytosol] + Leucyl-Aspartyl-Lysine [cytosol] | several | - | SLC15A2 or SLC15A1 | -
Transport of LeuLeuTrp, Extracellular | H+ [extracellular] + Leucyl-Leucyl-Tryptophan [extracellular] <-> H+ [cytosol] + Leucyl-Leucyl-Tryptophan [cytosol] | several | - | SLC15A2 or SLC15A1 | -
Transport of LeuPro, Extracellular | H+ [extracellular] + Leucyl-Proline [extracellular] <-> H+ [cytosol] + Leucyl-Proline [cytosol] | several | - | SLC15A2 or SLC15A1 | -
Transport of LeuProArg, Extracellular | H+ [extracellular] + Leucyl-Prolyl-Arginine [extracellular] <-> H+ [cytosol] + Leucyl-Prolyl-Arginine [cytosol] | several | - | SLC15A2 or SLC15A1 | -
Transport of LeuSerTrp, Extracellular | H+ [extracellular] + Leucyl-Seryl-Tryptophan [extracellular] <-> H+ [cytosol] + Leucyl-Seryl-Tryptophan [cytosol] | several | - | SLC15A2 or SLC15A1 | -
Transport of LeuTrp, Extracellular | H+ [extracellular] + Leucyl-Tryptophan [extracellular] <-> H+ [cytosol] + Leucyl-Tryptophan [cytosol] | several | - | SLC15A2 or SLC15A1 | -
Transport of LeuTrpArg, Extracellular | H+ [extracellular] + Leucyl-Tryptophanyl-Arginine [extracellular] <-> H+ [cytosol] + Leucyl-Tryptophanyl-Arginine [cytosol] | several | - | SLC15A2 or SLC15A1 | -
Transport of Leutyrtyr, Extracellular | H+ [extracellular] + Leucyl-Tyrosyl-Tyrosine [extracellular] <-> H+ [cytosol] + Leucyl-Tyrosyl-Tyrosine [cytosol] | several | - | SLC15A2 or SLC15A1 | -
Transport of LeuVal, Extracellular | H+ [extracellular] + Leucyl-Valine [extracellular] <-> H+ [cytosol] + Leucyl-Valine [cytosol] | several | - | SLC15A2 or SLC15A1 | -
Transport of LysArgLeu, Extracellular | H+ [extracellular] + Lysyl-Arginyl-Leucine [extracellular] <-> H+ [cytosol] + Lysyl-Arginyl-Leucine [cytosol] | several | - | SLC15A2 or SLC15A1 | -
Transport of LysCysHis, Extracellular | H+ [extracellular] + Lysyl-Cysteinyl-Histidine [extracellular] <-> H+ [cytosol] + Lysyl-Cysteinyl-Histidine [cytosol] | several | - | SLC15A2 or SLC15A1 | -
Transport of LysGlnPhe, Extracellular | H+ [extracellular] + Lysyl-Glutaminyl-Phenylalanine [extracellular] <-> H+ [cytosol] + Lysyl-Glutaminyl-Phenylalanine [cytosol] | several | - | SLC15A2 or SLC15A1 | -
Transport of LysGluGlu, Extracellular | H+ [extracellular] + Lysyl-Glutamyl-Glutamate [extracellular] <-> H+ [cytosol] + Lysyl-Glutamyl-Glutamate [cytosol] | several | - | SLC15A2 or SLC15A1 | -
Transport of LysLysLys, Extracellular | H+ [extracellular] + Lysyl-Lysyl-Lysine [extracellular] <-> H+ [cytosol] + Lysyl-Lysyl-Lysine [cytosol] | several | - | SLC15A2 or SLC15A1 | -
Transport of LysPheIle, Extracellular | H+ [extracellular] + Lysyl-Phenylalanyl-Isoleucine [extracellular] <-> H+ [cytosol] + Lysyl-Phenylalanyl-Isoleucine [cytosol] | several | - | SLC15A2 or SLC15A1 | -
Transport of LysTrpArg, Extracellular | H+ [extracellular] + Lysyl-Tryptophanyl-Arginine [extracellular] <-> H+ [cytosol] + Lysyl-Tryptophanyl-Arginine [cytosol] | several | - | SLC15A2 or SLC15A1 | -
Transport of LystyrIle, Extracellular | H+ [extracellular] + Lysyl-Tyrosyl-Isoleucine [extracellular] <-> H+ [cytosol] + Lysyl-Tyrosyl-Isoleucine [cytosol] | several | - | SLC15A2 or SLC15A1 | -
Transport of LysValPhe, Extracellular | H+ [extracellular] + Lysyl-Valyl-Phenylalanine [extracellular] <-> H+ [cytosol] + Lysyl-Valyl-Phenylalanine [cytosol] | several | - | SLC15A2 or SLC15A1 | -
Transport of LysValTrp, Extracellular | H+ [extracellular] + Lysyl-Valyl-Tryptophan [extracellular] <-> H+ [cytosol] + Lysyl-Valyl-Tryptophan [cytosol] | several | - | SLC15A2 or SLC15A1 | -
Transport of MetArgLeu, Extracellular | H+ [extracellular] + Methionyl-Arginyl-Leucine [extracellular] <-> H+ [cytosol] + Methionyl-Arginyl-Leucine [cytosol] | several | - | SLC15A2 or SLC15A1 | -
Transport of MetAsntyr, Extracellular | H+ [extracellular] + Methionyl-Asparaginyl-Tyrosine [extracellular] <-> H+ [cytosol] + Methionyl-Asparaginyl-Tyrosine [cytosol] | several | - | SLC15A2 or SLC15A1 | -
Transport of MetGlntyr, Extracellular | H+ [extracellular] + Methionyl-Glutaminyl-Tyrosine [extracellular] <-> H+ [cytosol] + Methionyl-Glutaminyl-Tyrosine [cytosol] | several | - | SLC15A2 or SLC15A1 | -
Transport of MetGlyArg, Extracellular | H+ [extracellular] + Methionyl-Glycyl-Arginine [extracellular] <-> H+ [cytosol] + Methionyl-Glycyl-Arginine [cytosol] | several | - | SLC15A2 or SLC15A1 | -
Transport of MetHisLys, Extracellular | H+ [extracellular] + Methionyl-Histidyl-Lysine [extracellular] <-> H+ [cytosol] + Methionyl-Histidyl-Lysine [cytosol] | several | - | SLC15A2 or SLC15A1 | -
Transport of MetMetIle, Extracellular | H+ [extracellular] + Methionyl-Methionyl-Isoleucine [extracellular] <-> H+ [cytosol] + Methionyl-Methionyl-Isoleucine [cytosol] | several | - | SLC15A2 or SLC15A1 | -
Transport of MetPheArg, Extracellular | H+ [extracellular] + Methionyl-Phenylalanyl-Arginine [extracellular] <-> H+ [cytosol] + Methionyl-Phenylalanyl-Arginine [cytosol] | several | - | SLC15A2 or SLC15A1 | -
Transport of MetTrpPhe, Extracellular | H+ [extracellular] + Methionyl-Tryptophanyl-Phenylalanine [extracellular] <-> H+ [cytosol] + Methionyl-Tryptophanyl-Phenylalanine [cytosol] | several | - | SLC15A2 or SLC15A1 | -
Transport of PheAsnMet, Extracellular | H+ [extracellular] + Phenylalanyl-Asparaginyl-Methionine [extracellular] <-> H+ [cytosol] + Phenylalanyl-Asparaginyl-Methionine [cytosol] | several | - | SLC15A2 or SLC15A1 | -
Transport of PheAsp, Extracellular | H+ [extracellular] + Phenylalanyl-Aspartate [extracellular] <-> H+ [cytosol] + Phenylalanyl-Aspartate [cytosol] | several | - | SLC15A2 or SLC15A1 | -
Transport of PheGlnPhe, Extracellular | H+ [extracellular] + Phenylalanyl-Glutaminyl-Phenylalanine [extracellular] <-> H+ [cytosol] + Phenylalanyl-Glutaminyl-Phenylalanine [cytosol] | several | - | SLC15A2 or SLC15A1 | -
Transport of PheLeu, Extracellular | H+ [extracellular] + Phenylalanyl-Leucine [extracellular] <-> H+ [cytosol] + Phenylalanyl-Leucine [cytosol] | several | - | SLC15A2 or SLC15A1 | -
Transport of PheLeuAsp, Extracellular | H+ [extracellular] + Phenylalanyl-Leucyl-Aspartate [extracellular] <-> H+ [cytosol] + Phenylalanyl-Leucyl-Aspartate [cytosol] | several | - | SLC15A2 or SLC15A1 | -
Transport of PheLeuHis, Extracellular | H+ [extracellular] + Phenylalanyl-Leucyl-Histidine [extracellular] <-> H+ [cytosol] + Phenylalanyl-Leucyl-Histidine [cytosol] | several | - | SLC15A2 or SLC15A1 | -
Transport of PheLysAla, Extracellular | H+ [extracellular] + Phenylalanyl-Lysyl-Alanine [extracellular] <-> H+ [cytosol] + Phenylalanyl-Lysyl-Alanine [cytosol] | several | - | SLC15A2 or SLC15A1 | -
Transport of PheLysPro, Extracellular | H+ [extracellular] + Phenylalanyl-Lysyl-Proline [extracellular] <-> H+ [cytosol] + Phenylalanyl-Lysyl-Proline [cytosol] | several | - | SLC15A2 or SLC15A1 | -
Transport of PhePhe, Extracellular | H+ [extracellular] + Phenylalanyl-Phenylalanine [extracellular] <-> H+ [cytosol] + Phenylalanyl-Phenylalanine [cytosol] | several | - | SLC15A2 or SLC15A1 | -
Transport of PhePheAsn, Extracellular | H+ [extracellular] + Phenylalanyl-Phenylalaninyl-Asparagine [extracellular] <-> H+ [cytosol] + Phenylalanyl-Phenylalaninyl-Asparagine [cytosol] | several | - | SLC15A2 or SLC15A1 | -
Transport of PhePheThr, Extracellular | H+ [extracellular] + Phenylalanyl-Phenylalaninyl-Threonine [extracellular] <-> H+ [cytosol] + Phenylalanyl-Phenylalaninyl-Threonine [cytosol] | several | - | SLC15A2 or SLC15A1 | -
Transport of PheProArg, Extracellular | H+ [extracellular] + Phenylalanyl-Prolyl-Arginine [extracellular] <-> H+ [cytosol] + Phenylalanyl-Prolyl-Arginine [cytosol] | several | - | SLC15A2 or SLC15A1 | -
Transport of PheSerTrp, Extracellular | H+ [extracellular] + Phenylalanyl-Seryl-Tryptophan [extracellular] <-> H+ [cytosol] + Phenylalanyl-Seryl-Tryptophan [cytosol] | several | - | SLC15A2 or SLC15A1 | -
Transport of PheThrLys, Extracellular | H+ [extracellular] + Phenylalanyl-Threonyl-Lysine [extracellular] <-> H+ [cytosol] + Phenylalanyl-Threonyl-Lysine [cytosol] | several | - | SLC15A2 or SLC15A1 | -
Transport of PheTrpLeu, Extracellular | H+ [extracellular] + Phenylalanyl-Tryptophanyl-Leucine [extracellular] <-> H+ [cytosol] + Phenylalanyl-Tryptophanyl-Leucine [cytosol] | several | - | SLC15A2 or SLC15A1 | -
Transport of Phetyr, Extracellular | H+ [extracellular] + Phenylalanyl-Tyrosine [extracellular] <-> H+ [cytosol] + Phenylalanyl-Tyrosine [cytosol] | several | - | SLC15A2 or SLC15A1 | -
Transport of PhetyrGln, Extracellular | H+ [extracellular] + Phenylalanyl-Tyrosinyl-Glutamine [extracellular] <-> H+ [cytosol] + Phenylalanyl-Tyrosinyl-Glutamine [cytosol] | several | - | SLC15A2 or SLC15A1 | -
Transport of PhetyrLys, Extracellular | H+ [extracellular] + Phenylalanyl-Tyrosinyl-Lysine [extracellular] <-> H+ [cytosol] + Phenylalanyl-Tyrosinyl-Lysine [cytosol] | several | - | SLC15A2 or SLC15A1 | -
Transport of ProArgAsp, Extracellular | H+ [extracellular] + Prolyl-Arginyl-Aspartate [extracellular] <-> H+ [cytosol] + Prolyl-Arginyl-Aspartate [cytosol] | several | - | SLC15A2 or SLC15A1 | -
Transport of ProArgCys, Extracellular | H+ [extracellular] + Prolyl-Arginyl-Cysteine [extracellular] <-> H+ [cytosol] + Prolyl-Arginyl-Cysteine [cytosol] | several | - | SLC15A2 or SLC15A1 | -
Transport of ProAsnCys, Extracellular | H+ [extracellular] + Prolyl-Asparaginyl-Cysteine [extracellular] <-> H+ [cytosol] + Prolyl-Asparaginyl-Cysteine [cytosol] | several | - | SLC15A2 or SLC15A1 | -
Transport of ProCys, Extracellular | H+ [extracellular] + Prolyl-Cysteine [extracellular] <-> H+ [cytosol] + Prolyl-Cysteine [cytosol] | several | - | SLC15A2 or SLC15A1 | -
Transport of ProGlnPro, Extracellular | H+ [extracellular] + Prolyl-Glutaminyl-Proline [extracellular] <-> H+ [cytosol] + Prolyl-Glutaminyl-Proline [cytosol] | several | - | SLC15A2 or SLC15A1 | -
Transport of ProGluLys, Extracellular | H+ [extracellular] + Prolyl-Glutamatsyl-Lysine [extracellular] <-> H+ [cytosol] + Prolyl-Glutamatsyl-Lysine [cytosol] | several | - | SLC15A2 or SLC15A1 | -
Transport of ProHis, Extracellular | H+ [extracellular] + Prolyl-Histidine [extracellular] <-> H+ [cytosol] + Prolyl-Histidine [cytosol] | several | - | SLC15A2 or SLC15A1 | -
Transport of ProHistyr, Extracellular | H+ [extracellular] + Prolyl-Histidyl-Tyrosine [extracellular] <-> H+ [cytosol] + Prolyl-Histidyl-Tyrosine [cytosol] | several | - | SLC15A2 or SLC15A1 | -
Transport of ProLeuArg, Extracellular | H+ [extracellular] + Prolyl-Leucyl-Arginine [extracellular] <-> H+ [cytosol] + Prolyl-Leucyl-Arginine [cytosol] | several | - | SLC15A2 or SLC15A1 | -
Transport of ProLysPro, Extracellular | H+ [extracellular] + Prolyl-Lysyl-Proline [extracellular] <-> H+ [cytosol] + Prolyl-Lysyl-Proline [cytosol] | several | - | SLC15A2 or SLC15A1 | -
Transport of ProPhe, Extracellular | H+ [extracellular] + Prolyl-Phenylalanine [extracellular] <-> H+ [cytosol] + Prolyl-Phenylalanine [cytosol] | several | - | SLC15A2 or SLC15A1 | -
Transport of ProProArg, Extracellular | H+ [extracellular] + Prolyl-Prolyl-Arginine [extracellular] <-> H+ [cytosol] + Prolyl-Prolyl-Arginine [cytosol] | several | - | SLC15A2 or SLC15A1 | -
Transport of ProProPro, Extracellular | H+ [extracellular] + Prolyl-Prolyl-Proline [extracellular] <-> H+ [cytosol] + Prolyl-Prolyl-Proline [cytosol] | several | - | SLC15A2 or SLC15A1 | -
Transport of ProTrpLys, Extracellular | H+ [extracellular] + Prolyl-Tryptophanyl-Lysine [extracellular] <-> H+ [cytosol] + Prolyl-Tryptophanyl-Lysine [cytosol] | several | - | SLC15A2 or SLC15A1 | -
Transport of ProTrpThr, Extracellular | H+ [extracellular] + Prolyl-Tryptophanyl-Threonine [extracellular] <-> H+ [cytosol] + Prolyl-Tryptophanyl-Threonine [cytosol] | several | - | SLC15A2 or SLC15A1 | -
Transport of ProValGln, Extracellular | H+ [extracellular] + Prolyl-Valyl-Glutamine [extracellular] <-> H+ [cytosol] + Prolyl-Valyl-Glutamine [cytosol] | several | - | SLC15A2 or SLC15A1 | -
Transport of SerArgAla, Extracellular | H+ [extracellular] + Seryl-Arginyl-Alanine [extracellular] <-> H+ [cytosol] + Seryl-Arginyl-Alanine [cytosol] | several | - | SLC15A2 or SLC15A1 | -
Transport of SerArgTrp, Extracellular | H+ [extracellular] + Seryl-Arginyl-Tryptophan [extracellular] <-> H+ [cytosol] + Seryl-Arginyl-Tryptophan [cytosol] | several | - | SLC15A2 or SLC15A1 | -
Transport of SerCysArg, Extracellular | H+ [extracellular] + Seryl-Cysteinyl-Arginine [extracellular] <-> H+ [cytosol] + Seryl-Cysteinyl-Arginine [cytosol] | several | - | SLC15A2 or SLC15A1 | -
Transport of SerGlyGlu, Extracellular | H+ [extracellular] + Seryl-Glycyl-Glutamate [extracellular] <-> H+ [cytosol] + Seryl-Glycyl-Glutamate [cytosol] | several | - | SLC15A2 or SLC15A1 | -
Transport of SerLysHis, Extracellular | H+ [extracellular] + Seryl-Lysyl-Histidine [extracellular] <-> H+ [cytosol] + Seryl-Lysyl-Histidine [cytosol] | several | - | SLC15A2 or SLC15A1 | -
Transport of SerPheLys, Extracellular | H+ [extracellular] + Seryl-Phenylalanyl-Lysine [extracellular] <-> H+ [cytosol] + Seryl-Phenylalanyl-Lysine [cytosol] | several | - | SLC15A2 or SLC15A1 | -
Transport of SerTrpHis, Extracellular | H+ [extracellular] + Seryl-Tryptophanyl-Histidine [extracellular] <-> H+ [cytosol] + Seryl-Tryptophanyl-Histidine [cytosol] | several | - | SLC15A2 or SLC15A1 | -
Transport of ThrArgtyr, Extracellular | H+ [extracellular] + Threonyl-Arginyl-Tyrosine [extracellular] <-> H+ [cytosol] + Threonyl-Arginyl-Tyrosine [cytosol] | several | - | SLC15A2 or SLC15A1 | -
Transport of ThrAsntyr, Extracellular | H+ [extracellular] + Threonyl-Asparaginyl-Tyrosine [extracellular] <-> H+ [cytosol] + Threonyl-Asparaginyl-Tyrosine [cytosol] | several | - | SLC15A2 or SLC15A1 | -
Transport of ThrGlnGlu, Extracellular | H+ [extracellular] + Threonyl-Glutaminyl-Glutamate [extracellular] <-> H+ [cytosol] + Threonyl-Glutaminyl-Glutamate [cytosol] | several | - | SLC15A2 or SLC15A1 | -
Transport of ThrGlntyr, Extracellular | H+ [extracellular] + Threonyl-Glutaminyl-Tyrosine [extracellular] <-> H+ [cytosol] + Threonyl-Glutaminyl-Tyrosine [cytosol] | several | - | SLC15A2 or SLC15A1 | -
Transport of ThrHisHis, Extracellular | H+ [extracellular] + Threonyl-Histidinyl-Histidine [extracellular] <-> H+ [cytosol] + Threonyl-Histidinyl-Histidine [cytosol] | several | - | SLC15A2 or SLC15A1 | -
Transport of ThrIleArg, Extracellular | H+ [extracellular] + Threonyl-Isoleucyl-Arginine [extracellular] <-> H+ [cytosol] + Threonyl-Isoleucyl-Arginine [cytosol] | several | - | SLC15A2 or SLC15A1 | -
Transport of ThrMetArg, Extracellular | H+ [extracellular] + Threonyl-Methionyl-Arginine [extracellular] <-> H+ [cytosol] + Threonyl-Methionyl-Arginine [cytosol] | several | - | SLC15A2 or SLC15A1 | -
Transport of ThrPheArg, Extracellular | H+ [extracellular] + Threonyl-Phenylalanyl-Arginine [extracellular] <-> H+ [cytosol] + Threonyl-Phenylalanyl-Arginine [cytosol] | several | - | SLC15A2 or SLC15A1 | -
Transport of ThrSerArg, Extracellular | H+ [extracellular] + Threonyl-Seryl-Arginine [extracellular] <-> H+ [cytosol] + Threonyl-Seryl-Arginine [cytosol] | several | - | SLC15A2 or SLC15A1 | -
Transport of ThrThrArg, Extracellular | H+ [extracellular] + Threonyl-Threonyl-Arginine [extracellular] <-> H+ [cytosol] + Threonyl-Threonyl-Arginine [cytosol] | several | - | SLC15A2 or SLC15A1 | -
Transport of ThrtyrMet, Extracellular | H+ [extracellular] + Threonyl-Tyrosyl-Methionine [extracellular] <-> H+ [cytosol] + Threonyl-Tyrosyl-Methionine [cytosol] | several | - | SLC15A2 or SLC15A1 | -
Transport of TrpAlaPro, Extracellular | H+ [extracellular] + Tryptophanyl-Alanyl-Proline [extracellular] <-> H+ [cytosol] + Tryptophanyl-Alanyl-Proline [cytosol] | several | - | SLC15A2 or SLC15A1 | -
Transport of TrpArgAla, Extracellular | H+ [extracellular] + Tryptophanyl-Arginyl-Alanine [extracellular] <-> H+ [cytosol] + Tryptophanyl-Arginyl-Alanine [cytosol] | several | - | SLC15A2 or SLC15A1 | -
Transport of TrpAspAsp, Extracellular | H+ [extracellular] + Tryptophanyl-Aspartyl-Aspartate [extracellular] <-> H+ [cytosol] + Tryptophanyl-Aspartyl-Aspartate [cytosol] | several | - | SLC15A2 or SLC15A1 | -
Transport of TrpGlnGln, Extracellular | H+ [extracellular] + Tryptophanyl-Glutaminyl-Glutamine [extracellular] <-> H+ [cytosol] + Tryptophanyl-Glutaminyl-Glutamine [cytosol] | several | - | SLC15A2 or SLC15A1 | -
Transport of TrpGluGly, Extracellular | H+ [extracellular] + Tryptophanyl-Glutamyl-Glycine [extracellular] <-> H+ [cytosol] + Tryptophanyl-Glutamyl-Glycine [cytosol] | several | - | SLC15A2 or SLC15A1 | -
Transport of TrpGluLeu, Extracellular | H+ [extracellular] + Tryptophanyl-Glutamyl-Leucine [extracellular] <-> H+ [cytosol] + Tryptophanyl-Glutamyl-Leucine [cytosol] | several | - | SLC15A2 or SLC15A1 | -
Transport of TrpGluPro, Extracellular | H+ [extracellular] + Tryptophanyl-Glutamyl-Proline [extracellular] <-> H+ [cytosol] + Tryptophanyl-Glutamyl-Proline [cytosol] | several | - | SLC15A2 or SLC15A1 | -
Transport of TrpGlutyr, Extracellular | H+ [extracellular] + Tryptophanyl-Glutamyl-Tyrosine [extracellular] <-> H+ [cytosol] + Tryptophanyl-Glutamyl-Tyrosine [cytosol] | several | - | SLC15A2 or SLC15A1 | -
Transport of TrpGlyLeu, Extracellular | H+ [extracellular] + Tryptophanyl-Glycyl-Leucine [extracellular] <-> H+ [cytosol] + Tryptophanyl-Glycyl-Leucine [cytosol] | several | - | SLC15A2 or SLC15A1 | -
Transport of TrpGlyPhe, Extracellular | H+ [extracellular] + Tryptophanyl-Glycyl-Phenylalanine [extracellular] <-> H+ [cytosol] + Tryptophanyl-Glycyl-Phenylalanine [cytosol] | several | - | SLC15A2 or SLC15A1 | -
Transport of TrpGlyVal, Extracellular | H+ [extracellular] + Tryptophanyl-Glycyl-Valine [extracellular] <-> H+ [cytosol] + Tryptophanyl-Glycyl-Valine [cytosol] | several | - | SLC15A2 or SLC15A1 | -
Transport of TrpHisMet, Extracellular | H+ [extracellular] + Tryptophanyl-Histidyl-Methionine [extracellular] <-> H+ [cytosol] + Tryptophanyl-Histidyl-Methionine [cytosol] | several | - | SLC15A2 or SLC15A1 | -
Transport of TrpIleLys, Extracellular | H+ [extracellular] + Tryptophanyl-Isoleucyl-Lysine [extracellular] <-> H+ [cytosol] + Tryptophanyl-Isoleucyl-Lysine [cytosol] | several | - | SLC15A2 or SLC15A1 | -
Transport of TrpIleTrp, Extracellular | H+ [extracellular] + Tryptophanyl-Isoleucyl-Tryptophan [extracellular] <-> H+ [cytosol] + Tryptophanyl-Isoleucyl-Tryptophan [cytosol] | several | - | SLC15A2 or SLC15A1 | -
Transport of TrpLeuVal, Extracellular | H+ [extracellular] + Tryptophanyl-Leucyl-Valine [extracellular] <-> H+ [cytosol] + Tryptophanyl-Leucyl-Valine [cytosol] | several | - | SLC15A2 or SLC15A1 | -
Transport of TrpLys, Extracellular | H+ [extracellular] + Tryptophanyl-Lysine [extracellular] <-> H+ [cytosol] + Tryptophanyl-Lysine [cytosol] | several | - | SLC15A2 or SLC15A1 | -
Transport of TrpMetArg, Extracellular | H+ [extracellular] + Tryptophanyl-Methionyl-Arginine [extracellular] <-> H+ [cytosol] + Tryptophanyl-Methionyl-Arginine [cytosol] | several | - | SLC15A2 or SLC15A1 | -
Transport of TrpMetVal, Extracellular | H+ [extracellular] + Tryptophanyl-Methionyl-Valine [extracellular] <-> H+ [cytosol] + Tryptophanyl-Methionyl-Valine [cytosol] | several | - | SLC15A2 or SLC15A1 | -
Transport of TrpPhe, Extracellular | H+ [extracellular] + Tryptophanyl-Phenylalanine [extracellular] <-> H+ [cytosol] + Tryptophanyl-Phenylalanine [cytosol] | several | - | SLC15A2 or SLC15A1 | -
Transport of TrpProGly, Extracellular | H+ [extracellular] + Tryptophanyl-Prolyl-Glycine [extracellular] <-> H+ [cytosol] + Tryptophanyl-Prolyl-Glycine [cytosol] | several | - | SLC15A2 or SLC15A1 | -
Transport of TrpProLeu, Extracellular | H+ [extracellular] + Tryptophanyl-Prolyl-Leucine [extracellular] <-> H+ [cytosol] + Tryptophanyl-Prolyl-Leucine [cytosol] | several | - | SLC15A2 or SLC15A1 | -
Transport of TrpProVal, Extracellular | H+ [extracellular] + Tryptophanyl-Prolyl-Valine [extracellular] <-> H+ [cytosol] + Tryptophanyl-Prolyl-Valine [cytosol] | several | - | SLC15A2 or SLC15A1 | -
Transport of TrpSertyr, Extracellular | H+ [extracellular] + Tryptophanyl-Seryl-Tyrosine [extracellular] <-> H+ [cytosol] + Tryptophanyl-Seryl-Tyrosine [cytosol] | several | - | SLC15A2 or SLC15A1 | -
Transport of TrpThrGlu, Extracellular | H+ [extracellular] + Tryptophanyl-Threonyl-Glutamate [extracellular] <-> H+ [cytosol] + Tryptophanyl-Threonyl-Glutamate [cytosol] | several | - | SLC15A2 or SLC15A1 | -
Transport of TrpThrIle, Extracellular | H+ [extracellular] + Tryptophanyl-Threonyl-Isoleucine [extracellular] <-> H+ [cytosol] + Tryptophanyl-Threonyl-Isoleucine [cytosol] | several | - | SLC15A2 or SLC15A1 | -
Transport of TrpThrtyr, Extracellular | H+ [extracellular] + Tryptophanyl-Threonyl-Tyrosine [extracellular] <-> H+ [cytosol] + Tryptophanyl-Threonyl-Tyrosine [cytosol] | several | - | SLC15A2 or SLC15A1 | -
Transport of TrptyrGln, Extracellular | H+ [extracellular] + Tryptophanyl-Tyrosyl-Glutamine [extracellular] <-> H+ [cytosol] + Tryptophanyl-Tyrosyl-Glutamine [cytosol] | several | - | SLC15A2 or SLC15A1 | -
Transport of Trptyrtyr, Extracellular | H+ [extracellular] + Tryptophanyl-Tyrosyl-Tyrosine [extracellular] <-> H+ [cytosol] + Tryptophanyl-Tyrosyl-Tyrosine [cytosol] | several | - | SLC15A2 or SLC15A1 | -
Transport of TrpValAsp, Extracellular | H+ [extracellular] + Tryptophanyl-Valyl-Aspartate [extracellular] <-> H+ [cytosol] + Tryptophanyl-Valyl-Aspartate [cytosol] | several | - | SLC15A2 or SLC15A1 | -
Transport of TyrAla, Extracellular | H+ [extracellular] + Tyrosyl-Alanine [extracellular] <-> H+ [cytosol] + Tyrosyl-Alanine [cytosol] | several | - | SLC15A2 or SLC15A1 | -
Transport of TyrAlaPhe, Extracellular | H+ [extracellular] + Tyrosyl-Alaninyl-Phenylalanine [extracellular] <-> H+ [cytosol] + Tyrosyl-Alaninyl-Phenylalanine [cytosol] | several | - | SLC15A2 or SLC15A1 | -
Transport of TyrArgGlu, Extracellular | H+ [extracellular] + Tyrosyl-Arginyl-Glutamate [extracellular] <-> H+ [cytosol] + Tyrosyl-Arginyl-Glutamate [cytosol] | several | - | SLC15A2 or SLC15A1 | -
Transport of TyrArgSer, Extracellular | H+ [extracellular] + Tyrosyl-Arginyl-Serine [extracellular] <-> H+ [cytosol] + Tyrosyl-Arginyl-Serine [cytosol] | several | - | SLC15A2 or SLC15A1 | -
Transport of TyrAspArg, Extracellular | H+ [extracellular] + Tyrosyl-Aspartyl-Arginine [extracellular] <-> H+ [cytosol] + Tyrosyl-Aspartyl-Arginine [cytosol] | several | - | SLC15A2 or SLC15A1 | -
Transport of TyrCysGly, Extracellular | H+ [extracellular] + Tyrosyl-Cysteinyl-Glycine [extracellular] <-> H+ [cytosol] + Tyrosyl-Cysteinyl-Glycine [cytosol] | several | - | SLC15A2 or SLC15A1 | -
Transport of TyrCysThr, Extracellular | H+ [extracellular] + Tyrosyl-Cysteinyl-Threonine [extracellular] <-> H+ [cytosol] + Tyrosyl-Cysteinyl-Threonine [cytosol] | several | - | SLC15A2 or SLC15A1 | -
Transport of TyrGlu, Extracellular | H+ [extracellular] + Tyrosyl-Glutamate [extracellular] <-> H+ [cytosol] + Tyrosyl-Glutamate [cytosol] | several | - | SLC15A2 or SLC15A1 | -
Transport of TyrLeuArg, Extracellular | H+ [extracellular] + Tyrosyl-Leucyl-Arginine [extracellular] <-> H+ [cytosol] + Tyrosyl-Leucyl-Arginine [cytosol] | several | - | SLC15A2 or SLC15A1 | -
Transport of TyrPhetyr, Extracellular | H+ [extracellular] + Tyrosyl-Phenylalanyl-Tyrosine [extracellular] <-> H+ [cytosol] + Tyrosyl-Phenylalanyl-Tyrosine [cytosol] | several | - | SLC15A2 or SLC15A1 | -
Transport of TyrThr, Extracellular | H+ [extracellular] + Tyrosyl-Threonine [extracellular] <-> H+ [cytosol] + Tyrosyl-Threonine [cytosol] | several | - | SLC15A2 or SLC15A1 | -
Transport of TyrTrpPhe, Extracellular | H+ [extracellular] + Tyrosyl-Tryptophanyl-Phenylalanine [extracellular] <-> H+ [cytosol] + Tyrosyl-Tryptophanyl-Phenylalanine [cytosol] | several | - | SLC15A2 or SLC15A1 | -
Transport of Tyrtyr, Extracellular | H+ [extracellular] + Tyrosyl-Tyrosine [extracellular] <-> H+ [cytosol] + Tyrosyl-Tyrosine [cytosol] | several | - | SLC15A2 or SLC15A1 | -
Transport of TyrValMet, Extracellular | H+ [extracellular] + Tyrosyl-Valyl-Methionine [extracellular] <-> H+ [cytosol] + Tyrosyl-Valyl-Methionine [cytosol] | several | - | SLC15A2 or SLC15A1 | -
Transport of ValArgGly, Extracellular | H+ [extracellular] + Valyl-Arginyl-Glycine [extracellular] <-> H+ [cytosol] + Valyl-Arginyl-Glycine [cytosol] | several | - | SLC15A2 or SLC15A1 | -
Transport of ValHisAsn, Extracellular | H+ [extracellular] + Valyl-Histidyl-Asparagine [extracellular] <-> H+ [cytosol] + Valyl-Histidyl-Asparagine [cytosol] | several | - | SLC15A2 or SLC15A1 | -
Transport of ValLeuPhe, Extracellular | H+ [extracellular] + Valyl-Leucyl-Phenylalanine [extracellular] <-> H+ [cytosol] + Valyl-Leucyl-Phenylalanine [cytosol] | several | - | SLC15A2 or SLC15A1 | -
Transport of ValLystyr, Extracellular | H+ [extracellular] + Valyl-Lysyl-Tyrosine [extracellular] <-> H+ [cytosol] + Valyl-Lysyl-Tyrosine [cytosol] | several | - | SLC15A2 or SLC15A1 | -
Transport of ValPheArg, Extracellular | H+ [extracellular] + Valyl-Phenylalanyl-Arginine [extracellular] <-> H+ [cytosol] + Valyl-Phenylalanyl-Arginine [cytosol] | several | - | SLC15A2 or SLC15A1 | -
Transport of ValProTrp, Extracellular | H+ [extracellular] + Valyl-Prolyl-Tryptophan [extracellular] <-> H+ [cytosol] + Valyl-Prolyl-Tryptophan [cytosol] | several | - | SLC15A2 or SLC15A1 | -
Transport of ValSerArg, Extracellular | H+ [extracellular] + Valyl-Seryl-Arginine [extracellular] <-> H+ [cytosol] + Valyl-Seryl-Arginine [cytosol] | several | - | SLC15A2 or SLC15A1 | -
Transport of ValTrpPhe, Extracellular | H+ [extracellular] + Valyl-Tryptophanyl-Phenylalanine [extracellular] <-> H+ [cytosol] + Valyl-Tryptophanyl-Phenylalanine [cytosol] | several | - | SLC15A2 or SLC15A1 | -
Transport of ValTrpVal, Extracellular | H+ [extracellular] + Valyl-Tryptophanyl-Valine [extracellular] <-> H+ [cytosol] + Valyl-Tryptophanyl-Valine [cytosol] | several | - | SLC15A2 or SLC15A1 | -
Transport of ValVal, Extracellular | H+ [extracellular] + Valyl-Valine [extracellular] <-> H+ [cytosol] + Valyl-Valine [cytosol] | several | - | SLC15A2 or SLC15A1 | -
Transport of TrpGlyAsp, Extracellular | H+ [extracellular] + Tryptophanyl-Glycyl-Aspartate [extracellular] <-> H+ [cytosol] + Tryptophanyl-Glycyl-Aspartate [cytosol] | several | - | SLC15A2 or SLC15A1 | -
Transport of 2-Palmitoylglycerophosphocholine | 2-Palmitoylglycerophosphocholine [extracellular] <-> 2-Palmitoylglycerophosphocholine [cytosol] | several | - | - | -
Transport of 1-Gamma-Linolenoyl-Cholesterol, Cholesterol-Ester (18:3, Delta 6, 9, 12) | 1-Gamma-Linolenoyl-Cholesterol, Cholesterol-Ester (18:3, Delta 6, 9, 12) [extracellular] <-> 1-Gamma-Linolenoyl-Cholesterol, Cholesterol-Ester (18:3, Delta 6, 9, 12) [cytosol] | several | - | - | -
Intracellular Transport of 1-Gamma-Linolenoyl-Cholesterol, Cholesterol-Ester (18:3, Delta 6, 9, 12) | 1-Gamma-Linolenoyl-Cholesterol, Cholesterol-Ester (18:3, Delta 6, 9, 12) [cytosol] <-> 1-Gamma-Linolenoyl-Cholesterol, Cholesterol-Ester (18:3, Delta 6, 9, 12) [lysosome] | several | - | - | -
Transport of 1-Gamma-Linolenoyl-Cholesterol, Cholesterol-Ester (18:2, Delta 9, 12) | 1-Linoleoyl-Cholesterol, Cholesterol-Ester (18:2, Delta 9, 12) [extracellular] <-> 1-Linoleoyl-Cholesterol, Cholesterol-Ester (18:2, Delta 9, 12) [cytosol] | several | - | - | -
Intracellular Transport of 1-Linoleoyl-Cholesterol, Cholesterol-Ester (18:2, Delta 9, 12) | 1-Linoleoyl-Cholesterol, Cholesterol-Ester (18:2, Delta 9, 12) [cytosol] <-> 1-Linoleoyl-Cholesterol, Cholesterol-Ester (18:2, Delta 9, 12) [lysosome] | several | - | - | -
Transport of 1-Vaccenoyl-Cholesterol, Cholesterol-Ester (18:1, Delta 11) | 1-Vaccenoyl-Cholesterol, Cholesterol-Ester (18:1, Delta 11) [extracellular] <-> 1-Vaccenoyl-Cholesterol, Cholesterol-Ester (18:1, Delta 11) [cytosol] | several | - | - | -
Intracellular Transport of 1-Vaccenoyl-Cholesterol, Cholesterol-Ester (18:1, Delta 11) | 1-Vaccenoyl-Cholesterol, Cholesterol-Ester (18:1, Delta 11) [cytosol] <-> 1-Vaccenoyl-Cholesterol, Cholesterol-Ester (18:1, Delta 11) [lysosome] | several | - | - | -
Transport of 1-Timnodnoyl-Cholesterol, Cholesterol-Ester (20:5, Delta 5, 8, 11, 14, 17) | 1-Timnodnoyl-Cholesterol, Cholesterol-Ester (20:5, Delta 5,8,11,14,17) [extracellular] <-> 1-Timnodnoyl-Cholesterol, Cholesterol-Ester (20:5, Delta 5,8,11,14,17) [cytosol] | several | - | - | -
Intracellular Transport of 1-Timnodnoyl-Cholesterol, Cholesterol-Ester (20:5, Delta 5, 8, 11, 14, 17) | 1-Timnodnoyl-Cholesterol, Cholesterol-Ester (20:5, Delta 5,8,11,14,17) [cytosol] <-> 1-Timnodnoyl-Cholesterol, Cholesterol-Ester (20:5, Delta 5,8,11,14,17) [lysosome] | several | - | - | -
Transport of Cholesteryl Arachidonate, Cholesterol-Ester (20:4, Delta 5, 8, 11, 14) | Cholesteryl Arachidonate, Cholesterol-Ester (20:4, Delta 5,8,11,14) [extracellular] <-> Cholesteryl Arachidonate, Cholesterol-Ester (20:4, Delta 5,8,11,14) [cytosol] | several | - | - | -
Intracellular Transport of Cholesteryl Arachidonate, Cholesterol-Ester (20:4, Delta 5, 8, 11, 14) | Cholesteryl Arachidonate, Cholesterol-Ester (20:4, Delta 5,8,11,14) [cytosol] <-> Cholesteryl Arachidonate, Cholesterol-Ester (20:4, Delta 5,8,11,14) [lysosome] | several | - | - | -
Transport of Cholesteryl Docosahexanoate, Cholesterol-Ester (22:6, Delta 4, 7, 10, 13, 16, 19) | Cholesteryl Docosahexanoate, Cholesterol-Ester (22:6, Delta 4,7,10,13,16,19) [extracellular] <-> Cholesteryl Docosahexanoate, Cholesterol-Ester (22:6, Delta 4,7,10,13,16,19) [cytosol] | several | - | - | -
Intracellular Transport of Cholesteryl Docosahexanoate, Cholesterol-Ester (22:6, Delta 4, 7, 10, 13, 16, 19) | Cholesteryl Docosahexanoate, Cholesterol-Ester (22:6, Delta 4,7,10,13,16,19) [cytosol] <-> Cholesteryl Docosahexanoate, Cholesterol-Ester (22:6, Delta 4,7,10,13,16,19) [lysosome] | several | - | - | -
Transport of 1-Docosatetraenoyglycerophosphoethanolamine (22:4, Delta 7, 10, 13, 16) | 1-Docosatetraenoyglycerophosphoethanolamine (22:4, Delta 7, 10, 13, 16) [extracellular] <-> 1-Docosatetraenoyglycerophosphoethanolamine (22:4, Delta 7, 10, 13, 16) [cytosol] | several | - | - | -
Transport of Lysopc A C26:1 (Delta 5) | Lysopc A C26:1 (Delta 5) [extracellular] <-> Lysopc A C26:1 (Delta 5) [cytosol] | several | - | - | -
Transport of Lysopc A C28:1 (Delta 5) | Lysopc A C28:1 (Delta 5) [extracellular] <-> Lysopc A C28:1 (Delta 5) [cytosol] | several | - | - | -
Transport of Lysopc A C28:0 | Lysopc A C28:0 [extracellular] <-> Lysopc A C28:0 [cytosol] | several | - | - | -
Transport of 3-Hydroxy Butyryl Carnitine | 3-Hydroxy Butyryl Carnitine [extracellular] <-> 3-Hydroxy Butyryl Carnitine [cytosol] | several | - | - | -
Transport of 3-Hydroxydodecanoylcarnitine | 3-Hydroxydodecanoylcarnitine [extracellular] <-> 3-Hydroxydodecanoylcarnitine [cytosol] | several | - | - | -
Transport of 3-Hydroxydecanoylcarnitine | 3-Hydroxydecanoylcarnitine [extracellular] <-> 3-Hydroxydecanoylcarnitine [cytosol] | several | - | - | -
Transport of 3-Hydroxyhexadecenoylcarnitine | 3-Hydroxyhexadecenoylcarnitine [extracellular] <-> 3-Hydroxyhexadecenoylcarnitine [cytosol] | several | - | - | -
Transport of 3-Hydroxyhexadecanoylcarnitine | 3-Hydroxyhexadecanoylcarnitine [extracellular] <-> 3-Hydroxyhexadecanoylcarnitine [cytosol] | several | - | - | -
Transport of 3-Hydroxy-Isovaleryl Carnitine | 3-Hydroxy-Isovaleryl Carnitine [extracellular] <-> 3-Hydroxy-Isovaleryl Carnitine [cytosol] | several | - | - | -
Transport of 3-Hydroxyoctadecadienoylcarnitine | 3-Hydroxyoctadecadienoylcarnitine [extracellular] <-> 3-Hydroxyoctadecadienoylcarnitine [cytosol] | several | - | - | -
Transport of 3-Hydroxyoctadecanoyl Carnitine | 3-Hydroxyoctadecanoyl Carnitine [extracellular] <-> 3-Hydroxyoctadecanoyl Carnitine [cytosol] | several | - | - | -
Transport of 3-Hydroxy-Octadecenoyl Carnitine | 3-Hydroxy-Octadecenoyl Carnitine [extracellular] <-> 3-Hydroxy-Octadecenoyl Carnitine [cytosol] | several | - | - | -
Transport of 3-Hydroxy-Tetradecanoyl Carnitine | 3-Hydroxy-Tetradecanoyl Carnitine [extracellular] <-> 3-Hydroxy-Tetradecanoyl Carnitine [cytosol] | several | - | - | -